Organism: Magnolia biondii
Source: MapMan bin assignment (PLAZA 5.0)

Genes assigned to this bin (1):
- MBI04_g13853_MAGBIO

MapMan bin: Photosynthesis > photophosphorylation > photosystem II > assembly > LHCII-stabilizing factor  (SEP3)
Identifier: 1.1.1.3.23
Parent bin: Photosynthesis > photophosphorylation > photosystem II > assembly
